Histidine biosynthesis in Olsenella uli DSM 7084

Genome GCF_000143845.1 (Actinomycetota); 9 of 11 orthologous groups present.

- PrsA, Phosphoribosylpyrophosphate synthetase (COG0462; EC 2.7.6.1): OLSU_RS07825 (WP_013252417.1, 331 aa)
  D-ribose 5-phosphate + ATP = 5-phospho-alpha-D-ribose 1-diphosphate + AMP + H(+)
- HisG, ATP phosphoribosyltransferase (COG0040; EC 2.4.2.17): OLSU_RS06520 (WP_013252159.1, 561 aa)
  1-(5-phospho-beta-D-ribosyl)-ATP + diphosphate = 5-phospho-alpha-D-ribose 1-diphosphate + ATP
- HisI1, Phosphoribosyl-AMP cyclohydrolase (COG0139; EC 3.5.4.19): OLSU_RS06475 (WP_013252150.1, 131 aa)
  1-(5-phospho-beta-D-ribosyl)-5'-AMP + H2O = 1-(5-phospho-beta-D-ribosyl)-5-[(5-phospho-beta-D-ribosylamino)methylideneamino]imidazole-4-carboxamide
- HisA, Phosphoribosylformimino-5-aminoimidazole carboxamide ribonucleotide (ProFAR) isomerase (COG0106; EC 5.3.1.16): OLSU_RS06495 (WP_013252154.1, 247 aa)
  1-(5-phospho-beta-D-ribosyl)-5-[(5-phospho-beta-D-ribosylamino)methylideneamino]imidazole-4-carboxamide = 5-[(5-phospho-1-deoxy-D-ribulos-1-ylimino)methylamino]-1-(5-phospho-beta-D-ribosyl)imidazole-4-carboxamide
- HisF, Imidazole glycerol-phosphate, synthase subunit (COG0107; EC 4.3.2.10): OLSU_RS06490 (WP_013252153.1, 256 aa)
  5-[(5-phospho-1-deoxy-D-ribulos-1-ylimino)methylamino]-1-(5-phospho-beta-D-ribosyl)imidazole-4-carboxamide + L-glutamine = D-erythro-1-(imidazol-4-yl)glycerol 3-phosphate + 5-amino-1-(5-phospho-beta-D-ribosyl)imidazole-4-carboxamide + L-glutamate + H(+)
- HisH, Imidazole glycerol-phosphate synthase, glutamine amidotransferase subunit (COG0118; EC 4.3.2.10): OLSU_RS06500 (WP_013252155.1, 218 aa)
  5-[(5-phospho-1-deoxy-D-ribulos-1-ylimino)methylamino]-1-(5-phospho-beta-D-ribosyl)imidazole-4-carboxamide + L-glutamine = D-erythro-1-(imidazol-4-yl)glycerol 3-phosphate + 5-amino-1-(5-phospho-beta-D-ribosyl)imidazole-4-carboxamide + L-glutamate + H(+)
- HisB2, Imidazole glycerol-phosphate dehydratase (COG0131; EC 4.2.1.19): OLSU_RS06505 (WP_013252156.1, 196 aa)
  D-erythro-1-(imidazol-4-yl)glycerol 3-phosphate = 3-(imidazol-4-yl)-2-oxopropyl phosphate + H2O
- HIS2, Histidinol phosphatase, PHP family (COG1387; EC 3.1.3.15): OLSU_RS00505 (WP_013250980.1, 297 aa), OLSU_RS06965 (WP_236697183.1, 321 aa)
  L-histidinol phosphate + H2O = L-histidinol + phosphate
- HisD, Histidinol dehydrogenase (COG0141; EC 1.1.1.23): OLSU_RS06515 (WP_013252158.1, 466 aa)
  L-histidinol + 2 NAD(+) + H2O = L-histidine + 2 NADH + 3 H(+)
Not found in this genome: HisI2 (COG0140), HisB1/GmhB (COG0241)
